# Cytosolic DNA-sensing pathway - Danio rerio (zebrafish)
KEGG pathway dre04623
Organism: Danio rerio (zebrafish) (Eukaryotes > Animals > Fishes > Cypriniformes)
Genes are placed on KEGG's reference pathway by orthology. The organism may not use every step.
Class: Organismal Systems > Immune system

Specific families of pattern recognition receptors are responsible for detecting foreign DNA from invading microbes or host cells and generating innate immune responses. DAI is the first identified sensor of cytosolic DNA which activates the IRF and NF-{kappa}B transcription factors, leading to production of type I interferon and other cytokines. The second type of cytoplasmic DNA sensor is AIM2. Upon sensing DNA, AIM2 triggers the assembly of the inflammasome, culminating in interleukin maturation. In addition to these receptors, there is a mechanism to sense foreign DNA, with the host RNA polymerase III converting the DNA into RNA for recognition by the RNA sensor RIG-I. These pathways provide various means to alert the cell.

[Interactions and regulation (reference wiring, genes placed by orthology)]
- dnase2/dnase2b indirectly inhibits DNA.
- DNA activates cgasa/100536487 [CGAS] and ddx41.
- DNA indirectly activates rigi.
- ddx41 activates sting1.
- cgasa/100536487 [CGAS] induces expression of Cyclic GMP-AMP.
- Cyclic GMP-AMP activates sting1 by binding.
- rigi activates mavs.
- mavs indirectly activates nfkb1/rela.
- mavs binds sting1.
- nfkb1/rela induces expression of il6.
- samhd1a/si:ch211-233g6.2/LOC793232 indirectly inhibits DNA.
- adar indirectly inhibits DNA.
- The complex of zdhhc11/zdhhc1 + sting1 activates tbk1 and ikbke.
- ikbke binds irf7 and irf3.
- irf3 induces expression of ifnphi3/ifnphi1.
- irf7 induces expression of ifnphi3/ifnphi1.
- tbk1 binds irf3 and irf7.
- ripk1l activates ikbkg/chuk/ikbkb by phosphorylation.
- ikbkg/chuk/ikbkb activates nfkbiab/nfkbiaa by phosphorylation.
- nfkbiab/nfkbiaa dissociates from nfkb1/rela.
- nfkb1/rela induces expression of ccl39.6.
- casp8l1 group (casp8l1, casp20, casp10, casp22, casp8) activates casp3a group (casp3a, casp3b, casp21, casp7, 798445 [CASP7]).
- casp3a group activates gsdmeb.
- caspbl/caspa activates il1b.

[Genes]
- dnase2 (100000399): deoxyribonuclease-2-alpha precursor [K01158; EC 3.1.22.1]
- polr3g (100000978): DNA-directed RNA polymerase III subunit RPC7 [K03024]
- ripk3 (100004555): receptor-interacting serine/threonine-protein kinase 3 [K08847; EC 2.7.11.1]
- casp8l1 (100049706): caspase 8, apoptosis-related cysteine peptidase, like 1 [K04398; EC 3.4.22.61]
- ifnphi3 (100126803): interferon phi 3 precursor [K05414]
- casp20 (100192215): caspase 8 [K04398; EC 3.4.22.61]
- polr2ea (100330570): DNA-directed RNA polymerases I, II, and III subunit RPABC1 [K03013]
- casp21 (100331324): caspase 7 [K04397; EC 3.4.22.60]
- rigi (100333797): ATP-dependent RNA helicase DDX58 [K12646; EC 5.6.2.6]
- si:ch211-233g6.2 (100333959): deoxynucleoside triphosphate triphosphohydrolase SAMHD1 [K22544; EC 3.1.5.-]
- zdhhc11 (100334198): palmitoyltransferase ZDHHC1/11 [K20027; EC 2.3.1.225]
- 100536487: cyclic GMP-AMP synthase [K17834; EC 2.7.7.86]
- il6 (100885851): interleukin-6 precursor [K05405]
- sting1 (101243556): stimulator of interferon genes protein [K12654]
- ddx41 (108179221): ATP-dependent RNA helicase DDX41 [K13116; EC 5.6.2.7]
- casp3a (140621): caspase-3a [K02187; EC 3.4.22.56]
- 141377979
- 141377982
- 259303
- nfkbiab (323099): nuclear factor of kappa light polypeptide gene enhancer in B-cells inhibitor, alpha b [K04734]
- g3bp1 (335512): Ras GTPase-activating protein-binding protein 1 [K17265; EC 5.6.2.5, 5.6.2.3]
- gsdmeb (335722): gasdermin-E [K22146]
- polr3e (336518): DNA-directed RNA polymerase III subunit RPC5 [K14721]
- ifnphi1 (360134): interferon phi 1 precursor [K05414]
- polr3c (393201): DNA-directed RNA polymerase III subunit RPC3 [K03023]
- polr3d (393257): DNA-directed RNA polymerase III subunit RPC4 [K03026]
- chuk (393287): inhibitor of nuclear factor kappa-B kinase subunit alpha [K04467; EC 2.7.11.10]
- polr1c (393538): DNA-directed RNA polymerases I and III subunit RPAC1 [K03027]
- irf7 (393650): interferon regulatory factor 7 [K09447]
- polr3f (394162): DNA-directed RNA polymerase III subunit RPC6 [K03025]
- il1b (405770): interleukin-1 beta [K04519]
- nfkbiaa (406463): nuclear factor of kappa light polypeptide gene enhancer in B-cells inhibitor, alpha a [K04734]
- rela (415099): transcription factor p65 [K04735]
- polr3h (436749): DNA-directed RNA polymerase III subunit RPC8 [K03022]
- polr2f (436817): DNA-directed RNA polymerases I, II, and III subunit RPABC2 [K03014]
- polr3k (436826): DNA-directed RNA polymerase III subunit RPC11 [K03019]
- ikbke (437024): inhibitor of kappa light polypeptide gene enhancer in B-cells, kinase epsilon [K07211; EC 2.7.11.10]
- polr2eb (445170): DNA-directed RNA polymerases I, II, and III subunit RPABC1 [K03013]
- polr1d (445412): DNA-directed RNA polymerases I and III subunit RPAC2 [K03020]
- polr3gla (447901): DNA-directed RNA polymerase III subunit RPC7 [K03024]
- polr3glb (449786): DNA-directed RNA polymerase III subunit RPC7 [K03024]
- ikbkg (541530): NF-kappa-B essential modulator [K07210]
- polr2h (550263): DNA-directed RNA polymerases I, II, and III subunit RPABC3 [K03016]
- samhd1a (553453): deoxynucleoside triphosphate triphosphohydrolase SAMHD1 [K22544; EC 3.1.5.-]
- casp7 (553634): caspase 7 [K04397; EC 3.4.22.60]
- polr2l (553705): DNA-directed RNA polymerases I, II, and III subunit RPABC5 [K03007]
- cgasa (557043): cyclic GMP-AMP synthase [K17834; EC 2.7.7.86]
- casp10 (557302): caspase-8 [K04398; EC 3.4.22.61]
- casp22 (561021): caspase-22 [K04398; EC 3.4.22.61]
- fadd (562317): Fas (tnfrsf6)-associated via death domain [K02373]
- polr3b (562329): DNA-directed RNA polymerase III subunit RPC2 [K03021; EC 2.7.7.6]
- zdhhc1 (562614): palmitoyltransferase ZDHHC1/11 [K20027; EC 2.3.1.225]
- mavs (562867): mitochondrial antiviral signaling protein [K12648]
- dnase2b (562996): deoxyribonuclease-2-beta isoform X2 [K01158; EC 3.1.22.1]
- ikbkb (563560): inhibitor of nuclear factor kappa-B kinase subunit beta [K07209; EC 2.7.11.10]
- irf3 (564854): interferon regulatory factor 3 [K05411]
- nfkb1 (565756): nuclear factor NF-kappa-B p105 subunit isoform X1 [K02580]
- caspbl (566185): caspase 1 [K01370; EC 3.4.22.36]
- casp3b (566604): caspase-3b [K02187; EC 3.4.22.56]
- ripk1l (567460): receptor-interacting serine/threonine-protein kinase 1 [K02861; EC 2.7.11.1]
- zgc:171971 (569690): DNA-directed RNA polymerase III subunit RPC4 [K03026]
- polr3a (572258): DNA-directed RNA polymerase III subunit RPC1 [K03018; EC 2.7.7.6]
- pycard (57923): apoptosis-associated speck-like protein containing a CARD [K12799]
- caspa (57933): caspase 1 [K01370; EC 3.4.22.36]
- casp8 (58022): caspase-8 [K04398; EC 3.4.22.61]
- adar (58119): double-stranded RNA-specific adenosine deaminase [K12968; EC 3.5.4.37]
- tbk1 (692289): TANK-binding kinase 1 [K05410; EC 2.7.11.10]
- LOC793232 (793232): deoxynucleoside triphosphate triphosphohydrolase SAMHD1 [K22544; EC 3.1.5.-]
- polr2k (796803): DNA-directed RNA polymerases I, II, and III subunit RPABC4 [K03009]
- ccl39.6 (797669): C-C motif chemokine 22-like [K12499]
- 798445: caspase 7 [K04397; EC 3.4.22.60]
